phaeogem Pylaiella littoralis: (4Z,7Z,10Z,13Z,16Z)-docosa-4,7,10,13,16-pentaenoate biosynthesis II (4-desaturase)
Organism: Pylaiella littoralis
3 reactions and 6 genes.

1. RXN-16112
   NADPH + H+ + (7Z,10Z,13Z,16Z)-3-oxodocosatetraenoyl-CoA → NADP+ + (3R,7Z,10Z,13Z,16Z)-3-hydroxydocosatetraenoyl-CoA  (cytosol)
   Genes: (P_littoralis_Contig218_45_2) or (P_littoralis_Contig96_109_1)

2. RXN-16113
   (3R,7Z,10Z,13Z,16Z)-3-hydroxydocosatetraenoyl-CoA → (2E,7Z,10Z,13Z,16Z)-docosapentaenoyl-CoA + H2O  (cytosol)
   Genes: (P_littoralis_Contig779_27_1) or (P_littoralis_Contig136_22_1)

3. RXN-16114
   (2E,7Z,10Z,13Z,16Z)-docosapentaenoyl-CoA + NADPH + H+ → adrenoyl-CoA + NADP+  (cytosol)
   Genes: (P_littoralis_Contig142_78_2) or (P_littoralis_Contig23_196_3)

Genes: P_littoralis_Contig218_45_2, P_littoralis_Contig96_109_1, P_littoralis_Contig779_27_1, P_littoralis_Contig136_22_1, P_littoralis_Contig142_78_2, P_littoralis_Contig23_196_3